Adenosylcobalamin biosynthesis in Flavobacterium piscinae

Class: Cofactor biosynthesis. Proteins placed by automatic annotation (unreviewed entries).

Sub-pathway: adenosylcobalamin from cob(II)yrinate a,c-diamide
Step 2 of 7: corrinoid adenosyltransferase (EC 2.5.1.17). Genes: EQG68_11115 (A0A4Q1KP24)
  2 cob(II)yrinate a,c diamide + reduced [electron-transfer flavoprotein] + 2 ATP = 2 adenosylcob(III)yrinate a,c-diamide + 2 triphosphate + oxidized [electron-transfer flavoprotein] + 3 H(+) [RHEA:11528]
  2 cob(II)alamin + reduced [electron-transfer flavoprotein] + 2 ATP = 2 adenosylcob(III)alamin + 2 triphosphate + oxidized [electron-transfer flavoprotein] + 3 H(+) [RHEA:28671]
